2815358.3 (emmamglass/ProbioticsAndWomensHealth): Tryptophan metabolism
Organism: Leclercia pneumoniae
15 reactions and 15 genes.
The model file names no subsystems; reactions are grouped by the subsystem or pathway that their identifiers have in BiGG, VMH, KEGG or MetaCyc, so a group may be only a fragment of its pathway.
The model names genes by KEGG entries, such as cad:Curi_c17470. These are probably homologs, not this organism's own genes.

1. Indole Acetamide Hydrolase, EC 3.5.1.4
   Indole-3-acetamide + H2O -> Indoleacetate + NH3  (cytosol)
   Genes: cad:Curi_c17470 or vei:Veis_0353 or lagg:B0E33_10030 or mvq:MYVA_1393

2. Indole-3-acetaldehyde:NAD+ oxidoreductase, EC 1.2.1.3
   H2O + NAD + Indoleacetaldehyde <-> NADH + 2 H+ + Indoleacetate  (cytosol)
   Genes: elg:BH714_17530

3. Indolepyruvate Decarboxylase, EC 4.1.1.43, 4.1.1.74
   Indolepyruvate + H+ <-> Indoleacetaldehyde + CO2  (cytosol)
   Genes: lee:DVA44_06580

4. 3-Hydroxykynurenamine:Oxygen Oxidoreductase(Deaminating)(Flavin-Containing), EC 1.4.3.4
   3-Hydroxykynurenamine + O2 -> Quinoline-4,8-diol + NH3 + H2O2  (cytosol)
   Genes: mon:G8E03_02880

5. L-Tryptophan Indole-Lyase (Deaminating; Pyruvate-Forming), EC 4.1.99.1
   L-Tryptophan + H2O <-> indol + NH3 + Pyruvate  (cytosol)
   Genes: lax:APT61_22105

6. 2-Oxoadipate Dehydrogenase Complex, EC 1.2.4.2, 1.8.1.4, 2.3.1.61
   NAD + CoA + 2-Oxoadipate <-> NADH + CO2 + Glutaryl-CoA  (cytosol)
   Genes: ecan:CWI88_15835

7. Aromatic-L-amino-acid decarboxylase, EC 4.1.1.105, 4.1.1.28
   L-Tryptophan + H+ -> CO2 + Tryptamine  (cytosol)
   Genes: mag:amb2852

8. Tryptamine:Oxygen Oxidoreductase(Deaminating), EC 1.4.3.22, 1.4.3.4, 1.4.3.6
   Tryptamine + H2O + O2 -> NH3 + H2O2 + Indoleacetaldehyde  (cytosol)
   Genes: mon:G8E03_02880

9. 5-Hydroxykynurenamine decarboxy-lyase, EC 4.1.1.28
   5-Hydroxykynurenine + H+ -> CO2 + 5-Hydroxykynurenamine  (cytosol)
   Genes: mag:amb2852

10. 5-Hydroxykynurenamine:Oxygen Oxidoreductase(Deaminating)(Flavin-Containing), EC 1.4.3.4
   5-Hydroxykynurenamine + O2 -> Quinoline-4,6-diol + NH3 + H2O2  (cytosol)
   Genes: mon:G8E03_02880

11. 5-Hydroxy-L-tryptophan decarboxy-lyase, EC 4.1.1.28
   5-Hydroxy-L-tryptophan + H+ -> Serotonin + CO2  (cytosol)
   Genes: mag:amb2852

12. Serotonin Oxidase, EC 1.4.3.4
   Serotonin + H2O + O2 -> NH3 + H2O2 + 5-Hydroxyindoleacetaldehyde  (cytosol)
   Genes: mon:G8E03_02880

13. 5-Hydroxyindoleacetaldehyde:NAD+ oxidoreductase, EC 1.2.1.3
   5-Hydroxyindoleacetaldehyde + H2O + NAD <-> 5-Hydroxyindoleacetate + NADH + 2 H+  (cytosol)
   Genes: elg:BH714_17530

14. 2-Aminomuconate Aminohydrolase, EC 3.5.99.5
   o-Aminomuconate + H2O -> NH3 + 4-Oxalocrotonate  (cytosol)
   Genes: foh:FORMA_06680 or sufl:FIL70_14010 or pmex:H4W19_03330

15. Hydorogen-peroxide:hydrogen-peroxide oxidoreductase, EC 1.11.1.21, 1.11.1.6
   2 3-Hydroxyanthranilate + 4 O2 -> 2 O2- + Cinnavalininate + 2 H2O2 + 2 H+  (cytosol)
   Genes: ecan:CWI88_22155 or ler:GNG29_09485